Entner-Doudoroff pathway in Falsihalocynthiibacter arcticus PAMC 20958

Genome GCF_000812665.2 (Alphaproteobacteria); 1 of 1 orthologous groups present.

- Eda, 2-keto-3-deoxy-6-phosphogluconate aldolase (COG0800; EC 4.1.2.14): RC74_RS03115 (WP_039000688.1, 205 aa), RC74_RS15610 (WP_039002186.1, 213 aa)
